EMBL GEMs Blastopirellula marina DSM 3645: Histidine metabolism
Organism: Blastopirellula marina DSM 3645
10 reactions and 12 genes.
The model file names no subsystems; reactions are grouped by the subsystem or pathway that their identifiers have in BiGG, VMH, KEGG or MetaCyc, so a group may be only a fragment of its pathway.

reaction | equation | compartment | EC | gene rule | PMID
PRPPS: Phosphoribosylpyrophosphate synthetase | ATP + Alpha-D-Ribose 5-phosphate <-> AMP + H+ + 5-Phospho-alpha-D-ribose 1-diphosphate | cytosol | 2.7.6.1 | WP_040353018.1 | -
ATPPRT: ATP phosphoribosyltransferase | ATP + 5-Phospho-alpha-D-ribose 1-diphosphate -> Diphosphate + 1-(5-Phosphoribosyl)-ATP | cytosol | 2.4.2.17 | WP_040352883.1 | -
PRATPP: Phosphoribosyl-ATP pyrophosphatase | H2O + 1-(5-Phosphoribosyl)-ATP -> H+ + Diphosphate + 1-(5-Phosphoribosyl)-AMP | cytosol | 3.6.1.31 | WP_002654446.1 or WP_040353155.1 | -
PRAMPC: Phosphoribosyl-AMP cyclohydrolase | H2O + 1-(5-Phosphoribosyl)-AMP -> 1-(5-Phosphoribosyl)-5-[(5-phosphoribosylamino)methylideneamino]imidazole-4-carboxamide | cytosol | 3.5.4.19 | WP_040353155.1 | -
PRMICI: 1-(5-phosphoribosyl)-5-[(5-phosphoribosylamino)methylideneamino)imidazole-4-carboxamide isomerase | 1-(5-Phosphoribosyl)-5-[(5-phosphoribosylamino)methylideneamino]imidazole-4-carboxamide <-> 5-[(5-phospho-1-deoxyribulos-1-ylamino)methylideneamino]-1-(5-phosphoribosyl)imidazole-4-carboxamide | cytosol | 5.3.1.16 | WP_002651901.1 or WP_081444757.1 | -
IG3PS: Imidazole-glycerol-3-phosphate synthase | L-Glutamine + 5-[(5-phospho-1-deoxyribulos-1-ylamino)methylideneamino]-1-(5-phosphoribosyl)imidazole-4-carboxamide -> 5-Amino-1-(5-Phospho-D-ribosyl)imidazole-4-carboxamide + D-erythro-1-(Imidazol-4-yl)glycerol 3-phosphate + L-Glutamate + H+ | cytosol | 4.1.3.- | WP_002651900.1 and WP_002655799.1 | -
IGPDH: Imidazoleglycerol-phosphate dehydratase | D-erythro-1-(Imidazol-4-yl)glycerol 3-phosphate -> H2O + 3-(Imidazol-4-yl)-2-oxopropyl phosphate | cytosol | 4.2.1.19 | WP_002652424.1 | -
HSTPT: Histidinol-phosphate transaminase | L-Glutamate + 3-(Imidazol-4-yl)-2-oxopropyl phosphate -> 2-Oxoglutarate + L-Histidinol phosphate | cytosol | 2.6.1.9 | WP_002652423.1 | -
HISTP: Histidinol-phosphatase | H2O + L-Histidinol phosphate -> L-Histidinol + Phosphate | cytosol | 3.1.3.15 | WP_002655065.1 | -
HISTD: Histidinol dehydrogenase | H2O + L-Histidinol + 2 NAD+ -> 3 H+ + L-Histidine + 2 NADH | cytosol | 1.1.1.23 | WP_002652422.1 | -